Organism: Manihot esculenta
Source: MapMan bin assignment (MapMan store resource 540)

Genes assigned to this bin (1):
- LOC110619217 (anaphase-promoting complex subunit 1)

MapMan bin: Cell division > cell cycle organisation > metaphase to anaphase transition > Anaphase-Promoting Complex/Cyclosome (APC/C)-dependent ubiquitination > APC/C E3 ubiquitin protein ligase complex > platform subcomplex > component APC1
Identifier: 13.2.4.1.1.1.1
Parent bin: Cell division > cell cycle organisation > metaphase to anaphase transition > Anaphase-Promoting Complex/Cyclosome (APC/C)-dependent ubiquitination > APC/C E3 ubiquitin protein ligase complex > platform subcomplex
